MapMan bin: Redox homeostasis > ascorbate-based redox regulation > ascorbate metabolism > L-galactose biosynthesis pathway > GDP-L-galactose phosphorylase (VTC2/5)
Species: Brassica rapa
Database: MapMan bin assignment (PLAZA 5.0)
Identifier: 10.5.6.1.5
Parent bin: Redox homeostasis > ascorbate-based redox regulation > ascorbate metabolism > L-galactose biosynthesis pathway

Genes assigned to this bin (4):
BraA01t01762Z BraA02t06052Z BraA03t14766Z BraA08t34022Z
